UDP-N-acetyl-alpha-D-glucosamine biosynthesis in Cladophialophora psammophila CBS 110553

Class: Nucleotide-sugar biosynthesis. Proteins placed by automatic annotation (unreviewed entries).

Sub-pathway: N-acetyl-alpha-D-glucosamine 1-phosphate from alpha-D-glucosamine 6-phosphate (route I)
Step 1 of 2: glucosamine-phosphate N-acetyltransferase (EC 2.3.1.4). Genes: A1O5_04595 (W9X585)
  D-glucosamine 6-phosphate + acetyl-CoA = N-acetyl-D-glucosamine 6-phosphate + CoA + H(+) [RHEA:10292]
Step 2 of 2: phosphoacetylglucosamine mutase (EC 5.4.2.3). Genes: A1O5_13305 (W9VCW1)
  N-acetyl-alpha-D-glucosamine 1-phosphate = N-acetyl-D-glucosamine 6-phosphate [RHEA:23804]

Sub-pathway: alpha-D-glucosamine 6-phosphate from D-fructose 6-phosphate
Step 1 of 1: glutamine--fructose-6-phosphate transaminase (isomerizing) (EC 2.6.1.16). Genes: A1O5_00393 (W9XEY2)
  D-fructose 6-phosphate + L-glutamine = D-glucosamine 6-phosphate + L-glutamate [RHEA:13237]

Not placed at a step:
Other members. Genes: A1O5_10532 (W9WN20)
